MapMan bin: 8 > 1 > 1 > 6
Species: Solanum tuberosum
Database: MapMan bin assignment (Mercator4 v7, UniTato)
Identifier: 8.1.1.6
Parent bin: Secondary metabolism > terpenoid biosynthesis > mevalonate (MVA) pathway

Genes assigned to this bin (3):
- Soltu.DM.04G006190
- Soltu.DM.04G006330
- Soltu.DM.11G006370
